Pathway: O-Antigen repeat unit biosynthesis - Pantoea jilinensis
KEGG pathway pji00542
Organism: Pantoea jilinensis (Prokaryotes > Bacteria > Enterobacteria > Pantoea)
Projected from a reference pathway through KEGG orthologs, so not all of it need apply to this organism.
Only part of this genome's gene assignments is listed here.
Class: Metabolism > Glycan biosynthesis and metabolism

O-antigen is a repetitive glycan polymer synthesized as the most variable part in the lipopolysaccharide (LPS) biosynthesis (map00541). Structural diversity of O-antigen repeat units results from genetic diversity as summarized here for completely sequenced Escherichia coli genomes, many of which are for pathogenic strains.

Genes:
  wecA (KTJ90_18375): UDP-N-acetylglucosamine--undecaprenyl-phosphate N-acetylglucosaminephosphotransferase [K02851; EC 2.7.8.33, 2.7.8.35]
